GMP biosynthesis in Thermoanaerobacterium saccharolyticum JW/SL-YS485

Class: Purine metabolism. Proteins placed by automatic annotation (unreviewed entries).

Sub-pathway: GMP from XMP (L-Gln route)
Step 1 of 1: GMP synthase (glutamine-hydrolyzing) (EC 6.3.5.2). Genes: guaA (Tsac_2587, I3VYI8)
  XMP + L-glutamine + ATP + H2O = GMP + L-glutamate + AMP + diphosphate + 2 H(+) [RHEA:11680]
